vitamin E biosynthesis (tocotrienols)

Organism: Arabidopsis thaliana Ler
Source: LerCyc enzyme list, placed on PMN pathways by enzyme name (computationally predicted pathway/genome database)

Reactions in order:
1. geranylgeranyl diphosphate + homogentisate + H+ => diphosphate + 2-methyl-6-geranylgeranyl-1,4-benzoquinol + CO2 (EC 2.5.1.116; RXN-14929)
   no enzyme is linked to this step in the database
2. 2-methyl-6-geranylgeranyl-1,4-benzoquinol => δ-tocotrienol (EC 5.5.1.24; RXN-14921)
   enzyme: delta-tocotrienol cyclase, encoded by GENE-AXX17_AT4G37580
3. S-adenosyl-L-methionine + δ-tocotrienol => S-adenosyl-L-homocysteine + β-tocotrienol + H+ (EC 2.1.1.95; RXN-14919)
   enzyme: delta-tocotrienol methyltransferase, encoded by GENE-AXX17_AT3G25360, GENE-AXX17_AT1G58570
4. S-adenosyl-L-methionine + 2-methyl-6-geranylgeranyl-1,4-benzoquinol => S-adenosyl-L-homocysteine + 2,3-dimethyl-6-geranylgeranyl-1,4-benzoquinol + H+ (EC 2.1.1.295; RXN-14917)
   enzyme: 2-methyl-6-geranylgeranyl-1,4-benzoquinol methyltransferase, encoded by GENE-AXX17_AT3G57680
   follows step 1
5. 2,3-dimethyl-6-geranylgeranyl-1,4-benzoquinol => γ-tocotrienol (EC 5.5.1.24; RXN-14922)
   enzyme: gamma-tocotrienol cyclase, encoded by GENE-AXX17_AT4G37580
6. S-adenosyl-L-methionine + γ-tocotrienol => S-adenosyl-L-homocysteine + α-tocotrienol + H+ (EC 2.1.1.95; RXN-14918)
   enzyme: gamma-tocotrienol methyltransferase, encoded by GENE-AXX17_AT3G25360, GENE-AXX17_AT1G58570

Genes (4): GENE-AXX17_AT4G37580, GENE-AXX17_AT3G25360, GENE-AXX17_AT1G58570, GENE-AXX17_AT3G57680

Identifier: PWY-7436
Synonyms: tocotrienol biosynthesis
Pathway class: Quinol and Quinone Biosynthesis; Vitamin Biosynthesis
Linked pathways: geranylgeranyl diphosphate -> geranylgeranyl diphosphate biosynthesis; homogentisate -> L-phenylalanine biosynthesis III (cytosolic, plants) -> 4-hydroxyphenylpyruvate biosynthesis
Evidence in the reference record: experimental
References: PMID 8827691, 23733887, 12897790, 8464850, 21223386, 22763462, 18810749, 17110122, 526275

Summary (from the reference record of this pathway):
The term vitamin E (tocochromenols) is a collective term for the eight forms of tocotrienols and tocopherols, each existing as α, β, γ, and δ species. Structurally tocotrienols and tocopherols differ only in the degree of unsaturation of their side-chain. The tocotrienol chain comprises three trans-double bonds, whereas the tocopherol chain is fully saturated. In addition, the α, β, γ, and δ species of both compound groups vary in the methylation pattern of the chromanol ring [PMID 12897790]. The tocotrienols are mostly found in monocots and a few dicots [PMID 17110122] whereas tocopherols are wider spread in the plant kingdom and dominate in the dicots [PMID 8827691]. Tocotrienols are known as potent antioxidant and because of that have been appreciated for their nutritive value in human food and animal fodder [PMID 8464850]. Moreover, health-promoting assets of tocotrienols such as anticancer properties [PMID 22095072] made this compound group commercially interesting as nutraceuticals. The biosynthetic pathway of tocotrienols (this pathway) only differs in one step from the biosynthesis of tocopherols (see vitamin E biosynthesis (tocopherols)). The first committed step of the pathway catalyzed by the homogentisate geranylgeranyl transferase (HGGT) is characterized by the high acceptance of geranylgeranyl diphosphate over the similar phytyl diphosphate which leads the way into tocopherol biosynthesis [PMID 12897790, 21223386]. All other enzymes after this step, i.e. tocopherol cyclases [PMID 18810749, 23733887] and tocopherol methyltransferases [PMID 22763462] can work with either one of the precursors and produce either tocotrienols, tocopherols or a mixture of both. This could also be demonstrated by introducing barley HGGT to species which do not produce tocotrienols, e.g. Arabidopsis, corn and tobacco. As a result of the transformation the transgenic plants produced predominantly tocotrienols and enhanced the overall production of vitamin E in those species [PMID 12897790, 21223386, 18810749, 526275].
